# Protein homeostasis > proteolysis > metallopeptidase activities > FtsH endopeptidase activities

Organism: Glycine max
Source: MapMan bin assignment (PLAZA 5.0)

Protein homeostasis > proteolysis > metallopeptidase activities > FtsH endopeptidase activities > FtsH mitochondrial protease complexes (12):
LOC100776957 LOC100777248 LOC100779966 LOC100784979 LOC100791896 LOC100794322 LOC100806468 LOC100806656 LOC100807188 LOC100808349 LOC100814187 LOC100815980

Protein homeostasis > proteolysis > metallopeptidase activities > FtsH endopeptidase activities > FtsH plastidial protease complexes (10):
- LOC100816354 (ATP-dependent zinc metalloprotease FTSH 2, chloroplastic-like)
- LOC100784181 (ATP-dependent zinc metalloprotease FTSH 9, chloroplastic)
- LOC100800195 (ATP-dependent zinc metalloprotease FTSH 9, chloroplastic)
- LOC100807408 (ATP-dependent zinc metalloprotease FTSH, chloroplastic)
- FTSH9 (ATP-dependent zinc metalloprotease FTSH 8, chloroplastic-like)
- LOC100788601 (ATP-dependent zinc metalloprotease FTSH 6, chloroplastic)
- LOC100787279 (ATP-dependent zinc metalloprotease FTSH 9, chloroplastic)
- LOC100798355 (ATP-dependent zinc metalloprotease FTSH 2, chloroplastic)
- LOC100803824 (ATP-dependent zinc metalloprotease FTSH, chloroplastic-like)
- LOC100800550 (ATP-dependent zinc metalloprotease FTSH 2, chloroplastic)

Identifier: 19.4.5.8
Parent bin: Protein homeostasis > proteolysis > metallopeptidase activities
Child terms with annotated genes: Protein homeostasis > proteolysis > metallopeptidase activities > FtsH endopeptidase activities > FtsH mitochondrial protease complexes (12); Protein homeostasis > proteolysis > metallopeptidase activities > FtsH endopeptidase activities > FtsH plastidial protease complexes (10)
